Organism: Ramlibacter lithotrophicus. Proteins placed by automatic annotation (unreviewed entries).

Sub-pathway: CMP-3-deoxy-D-manno-octulosonate from 3-deoxy-D-manno-octulosonate and CTP
Step 1 of 1: 3-deoxy-manno-octulosonate cytidylyltransferase (EC 2.7.7.38). Genes: kdsB (RAMLITH_02650, A0A7X6DCL7)
  3-deoxy-alpha-D-manno-oct-2-ulosonate + CTP = CMP-3-deoxy-beta-D-manno-octulosonate + diphosphate [RHEA:23448]

Pathway: CMP-3-deoxy-D-manno-octulosonate biosynthesis (nucleotide-sugar biosynthesis) in Ramlibacter lithotrophicus.
